One subsystem of AGORA2 Lachnospira pectinoschiza ERR1022401, a genome-scale metabolic model of Lachnospira pectinoschiza ERR1022401, version 2.01: 21 reactions and 19 genes.
Reactions are grouped by the subsystem they have in other AGORA2 strains.

reaction | equation | compartment | EC | gene rule | PMID
Acetyl Coenzyme A Synthetase | Acetate + ATP + CoA → Acetyl-CoA + AMP + Diphosphate | cytoplasm | 6.2.1.1 | - | -
alcohol dehydrogenase (ethanol) | Ethanol + NAD+ ⇌ Acetaldehyde + H+ + NADH | cytoplasm | 1.1.1.1, 1.1.1.71 | ERR1022401.contigs.RAST.CDS.2554 | -
Enolase | D-Glycerate 2-phosphate ⇌ H2O + Phosphoenolpyruvate | cytoplasm | 4.2.1.11 | ERR1022401.contigs.RAST.CDS.1961 or ERR1022401.contigs.RAST.CDS.2279 | -
Pyruvate Kinase | ADP + H+ + Phosphoenolpyruvate → ATP + Pyruvate | cytoplasm | 2.7.1.40 | ERR1022401.contigs.RAST.CDS.1149 | -
L-Lactate Dehydrogenase | L-lactate + NAD+ ⇌ H+ + NADH + Pyruvate | cytoplasm | 1.1.1.27 | ERR1022401.contigs.RAST.CDS.2632 | -
Pyruvate,phosphate dikinase. | ATP + phosphate + Pyruvate → AMP + H+ + Phosphoenolpyruvate + Diphosphate | cytoplasm | 2.7.9.1 | ERR1022401.contigs.RAST.CDS.2321 | -
fructose-1-phosphate kinase | ATP + D-Fructose 1-phosphate → ADP + D-Fructose 1,6-bisphosphate + H+ | cytoplasm | 2.7.1.56 | ERR1022401.contigs.RAST.CDS.2571 and unknown gene | -
Fructose-Bisphosphate Aldolase | D-Fructose 1,6-bisphosphate ⇌ Dihydroxyacetone phosphate + Glyceraldehyde 3-phosphate | cytoplasm | 4.1.2.13 | ERR1022401.contigs.RAST.CDS.561 | -
Triose-Phosphate Isomerase | Dihydroxyacetone phosphate ⇌ Glyceraldehyde 3-phosphate | cytoplasm | 5.3.1.1 | ERR1022401.contigs.RAST.CDS.310 | -
Glyceraldehyde-3-Phosphate Dehydrogenase | Glyceraldehyde 3-phosphate + NAD+ + phosphate ⇌ 3-Phospho-D-glyceroyl phosphate + H+ + NADH | cytoplasm | 1.2.1.12, 1.2.1.59 | ERR1022401.contigs.RAST.CDS.308 | -
Phosphoglycerate Kinase | 3-Phospho-D-glycerate + ATP ⇌ 3-Phospho-D-glyceroyl phosphate + ADP | cytoplasm | 2.7.2.3 | ERR1022401.contigs.RAST.CDS.309 | -
glucose-1-phosphate adenylyltransferase | ATP + D-Glucose 1-phosphate + H+ → ADP alpha-D-glucoside(2-) + Diphosphate | cytoplasm | 2.7.7.27 | ERR1022401.contigs.RAST.CDS.686 and ERR1022401.contigs.RAST.CDS.685 | -
Hexokinase (D-Glucose:ATP) | ATP + D-glucose → ADP + D-Glucose 6-phosphate + H+ | cytoplasm | 2.7.1.1, 2.7.1.2 | ERR1022401.contigs.RAST.CDS.645 | -
alpha-D-Glucose 6-phosphate ketol-isomerase | D-Glucose 6-phosphate ⇌ beta-D-glucose 6-phosphate | cytoplasm | 5.3.1.9 | ERR1022401.contigs.RAST.CDS.2338 | -
beta-D-Glucose 6-phosphate ketol-isomerase | beta-D-glucose 6-phosphate ⇌ D-Fructose 6-phosphate | cytoplasm | 5.3.1.9 | ERR1022401.contigs.RAST.CDS.2338 | -
Phosphofructokinase | ATP + D-Fructose 6-phosphate → ADP + D-Fructose 1,6-bisphosphate + H+ | cytoplasm | 2.7.1.11 | ERR1022401.contigs.RAST.CDS.1786 or ERR1022401.contigs.RAST.CDS.2737 | -
Glucose-6-Phosphate Isomerase | D-Glucose 6-phosphate ⇌ D-Fructose 6-phosphate | cytoplasm | 5.3.1.9 | ERR1022401.contigs.RAST.CDS.2338 | -
Phosphoglucomutase | D-Glucose 1-phosphate ⇌ D-Glucose 6-phosphate | cytoplasm | 5.4.2.2, 5.4.2.5, 5.4.2.8 | - | -
ATPD-glucose 6-phosphotransferase | ATP + beta D-glucose → ADP + beta-D-glucose 6-phosphate + H+ | cytoplasm | 2.7.1.1 | ERR1022401.contigs.RAST.CDS.645 | -
Phosphofructokinase | ATP + D-Tagatose 6-phosphate → ADP + H+ + D-Tagatose 1,6-biphosphate | cytoplasm | 2.7.1.11 | (unknown gene and ERR1022401.contigs.RAST.CDS.2571) or ERR1022401.contigs.RAST.CDS.1786 or ERR1022401.contigs.RAST.CDS.2737 | -
Phosphoglycerate Mutase | D-Glycerate 2-phosphate ⇌ 3-Phospho-D-glycerate | cytoplasm | 5.4.2.1, 5.4.2.11, 5.4.2.12 | ERR1022401.contigs.RAST.CDS.1398 or ERR1022401.contigs.RAST.CDS.311 | -

Subsystem: Glycolysis/gluconeogenesis